MapMan bin: Vesicle trafficking > vesicle target membrane fusion > SNARE membrane fusion complexes > Qa-type SNARE components > SYP4-group component
Species: Solanum tuberosum
Database: MapMan bin assignment (Mercator4 v7, UniTato)
Identifier: 22.8.1.1.4
Parent bin: Vesicle trafficking > vesicle target membrane fusion > SNARE membrane fusion complexes > Qa-type SNARE components

Genes assigned to this bin (2):
- Soltu.DM.01G039890
- Soltu.DM.09G023840
